A KEGG organism pathway
Organism: Mycetomoellerius zeteki (Eukaryotes > Animals > Insects > Hymenoptera)
Projected from a reference pathway through KEGG orthologs, so not all of it need apply to this organism.
Only part of this genome's gene assignments is listed here.

Reaction sequence 1
1) Pyruvate + Thiamin diphosphate => 2-(alpha-Hydroxyethyl)thiamine diphosphate. Pyruvate + Thiamin diphosphate <=> 2-(alpha-Hydroxyethyl)thiamine diphosphate + CO2 (R00014, EC 1.2.4.1). Catalysed by pyruvate dehydrogenase E1 component subunit alpha: 108727316; pyruvate dehydrogenase E1 component subunit beta: 108727001, Pdhb (108730707).
2) 2-(alpha-Hydroxyethyl)thiamine diphosphate + Enzyme N6-(lipoyl)lysine <=> [Dihydrolipoyllysine-residue acetyltransferase] S-acetyldihydrolipoyllysine + Thiamin diphosphate (R03270, EC 1.2.4.1). Catalysed by pyruvate dehydrogenase E1 component subunit alpha: 108727316; pyruvate dehydrogenase E1 component subunit beta: 108727001, Pdhb.
3) [Dihydrolipoyllysine-residue acetyltransferase] S-acetyldihydrolipoyllysine => Acetyl-CoA + Enzyme N6-(dihydrolipoyl)lysine. Acetyl-CoA + Enzyme N6-(dihydrolipoyl)lysine <=> CoA + [Dihydrolipoyllysine-residue acetyltransferase] S-acetyldihydrolipoyllysine (R02569, EC 2.3.1.12). Catalysed by pyruvate dehydrogenase E2 component (dihydrolipoyllysine-residue acetyltransferase): muc (108724168), 108724836.
  Alternative to steps 1-3: Pyruvate => Acetyl-CoA. Pyruvate + CoA + NAD+ <=> Acetyl-CoA + CO2 + NADH + H+ (R00209, EC 1.2.1.104). Catalysed by pyruvate dehydrogenase E1 component subunit alpha: 108727316; pyruvate dehydrogenase E1 component subunit beta: 108727001, Pdhb; dihydrolipoyl dehydrogenase: 108721010; pyruvate dehydrogenase E2 component (dihydrolipoyllysine-residue acetyltransferase): muc, 108724836.
4) Enzyme N6-(dihydrolipoyl)lysine <=> Enzyme N6-(lipoyl)lysine. Enzyme N6-(dihydrolipoyl)lysine + NAD+ <=> Enzyme N6-(lipoyl)lysine + NADH + H+ (R07618, EC 1.8.1.4). Catalysed by dihydrolipoyl dehydrogenase: 108721010.

Reaction sequence 2
1) Glycine + Lipoylprotein <=> [Protein]-S8-aminomethyldihydrolipoyllysine + CO2 (R03425, EC 1.4.4.2). Catalysed by glycine cleavage system P protein (glycine dehydrogenase): 108723554.
2) [Protein]-S8-aminomethyldihydrolipoyllysine + Tetrahydrofolate <=> Dihydrolipoylprotein + 5,10-Methylenetetrahydrofolate + Ammonia (R04125, EC 2.1.2.10). Catalysed by glycine cleavage system T protein (aminomethyltransferase): 108724627.
3) Dihydrolipoylprotein <=> Lipoylprotein. Dihydrolipoylprotein + NAD+ <=> Lipoylprotein + NADH + H+ (R03815, EC 1.8.1.4). Catalysed by dihydrolipoyl dehydrogenase: 108721010.
4) From the substrate of step 2: Glycine + Tetrahydrofolate => Ammonia + 5,10-Methylenetetrahydrofolate. Glycine + Tetrahydrofolate + NAD+ <=> 5,10-Methylenetetrahydrofolate + Ammonia + CO2 + NADH + H+ (R01221, EC 1.4.1.27). Catalysed by glycine cleavage system P protein (glycine dehydrogenase): 108723554; dihydrolipoyl dehydrogenase: 108721010; glycine cleavage system T protein (aminomethyltransferase): 108724627; glycine cleavage system H protein: ppl (108728750).

Reaction sequence 3
1) Octanoyl-[acp] => [Glycine cleavage system H]-N6-octanoyl-L-lysine. Octanoyl-[acp] + Glycine cleavage system H <=> [Glycine cleavage system H]-N6-octanoyl-L-lysine + Acyl-carrier protein (R12428, EC 2.3.1.181). Catalysed by lipoyl(octanoyl) transferase 2: Lipt2 (108729771).
2) [Glycine cleavage system H]-N6-octanoyl-L-lysine => Dihydrolipoylprotein. [Glycine cleavage system H]-N6-octanoyl-L-lysine + [Fe-S] cluster scaffold protein carrying a [4Fe-4S]2+ cluster + 2 S-Adenosyl-L-methionine + 2 Reduced [2Fe-2S] ferredoxin + 8 H+ <=> Dihydrolipoylprotein + [Fe-S] cluster scaffold protein + 2 Hydrogen sulfide + 4 Fe2+ + 2 L-Methionine + 2 5'-Deoxyadenosine + 2 Oxidized [2Fe-2S] ferredoxin (R12424, EC 2.8.1.8). Catalysed by lipoyl synthase: Las (108725835).
3) Dihydrolipoylprotein => Enzyme N6-(dihydrolipoyl)lysine. Dihydrolipoylprotein + Lipoyl-carrier protein E2 <=> Glycine cleavage system H + Enzyme N6-(dihydrolipoyl)lysine (R12432, EC 2.3.1.204). Catalysed by lipoyltransferase 1: Lipt1 (108731880).

Reaction sequence 4
1) Octanoyl-[acp] => [Lipoyl-carrier protein E2]-N6-octanoyl-L-lysine. Octanoyl-[acp] + Lipoyl-carrier protein E2 <=> [Lipoyl-carrier protein E2]-N6-octanoyl-L-lysine + Acyl-carrier protein (R12427, EC 2.3.1.181). Catalysed by lipoyltransferase 1: Lipt1.
2) [Lipoyl-carrier protein E2]-N6-octanoyl-L-lysine => Enzyme N6-(dihydrolipoyl)lysine. [Lipoyl-carrier protein E2]-N6-octanoyl-L-lysine + [Fe-S] cluster scaffold protein carrying a [4Fe-4S]2+ cluster + 2 S-Adenosyl-L-methionine + 2 Reduced [2Fe-2S] ferredoxin + 8 H+ <=> Enzyme N6-(dihydrolipoyl)lysine + [Fe-S] cluster scaffold protein + 2 Hydrogen sulfide + 4 Fe2+ + 2 L-Methionine + 2 5'-Deoxyadenosine + 2 Oxidized [2Fe-2S] ferredoxin (R12423, EC 2.8.1.8). Catalysed by lipoyl synthase: Las.
3) From the substrate of step 1: Octanoyl-[acp] => [Glycine cleavage system H]-N6-octanoyl-L-lysine. Reaction R12428 (Lipt2), as in step 1 of reaction sequence 3.
4) [Glycine cleavage system H]-N6-octanoyl-L-lysine => Dihydrolipoylprotein. Reaction R12424 (Las), as in step 2 of reaction sequence 3.

Further reactions
  Links Enzyme N6-(dihydrolipoyl)lysine + 2-Methylpropanoyl-CoA and [Dihydrolipoyllysine-residue (2-methylpropanoyl)transferase] S-(2-methylpropanoyl)dihydrolipoyllysine. 2-Methylpropanoyl-CoA + Enzyme N6-(dihydrolipoyl)lysine <=> CoA + [Dihydrolipoyllysine-residue (2-methylpropanoyl)transferase] S-(2-methylpropanoyl)dihydrolipoyllysine (R02662, EC 2.3.1.168). Catalysed by 2-oxoisovalerate dehydrogenase E2 component (dihydrolipoyl transacylase): Dbct (108731705).
  Links Enzyme N6-(dihydrolipoyl)lysine + (S)-2-Methylbutanoyl-CoA and [Dihydrolipoyllysine-residue (2-methylpropanoyl)transferase] S-(2-methylbutanoyl)dihydrolipoyllysine. (S)-2-Methylbutanoyl-CoA + Enzyme N6-(dihydrolipoyl)lysine <=> CoA + [Dihydrolipoyllysine-residue (2-methylpropanoyl)transferase] S-(2-methylbutanoyl)dihydrolipoyllysine (R03174, EC 2.3.1.168). Catalysed by 2-oxoisovalerate dehydrogenase E2 component (dihydrolipoyl transacylase): Dbct.
  Links Enzyme N6-(dihydrolipoyl)lysine + 3-Methylbutanoyl-CoA and [Dihydrolipoyllysine-residue (2-methylpropanoyl)transferase] S-(3-methylbutanoyl)dihydrolipoyllysine. 3-Methylbutanoyl-CoA + Enzyme N6-(dihydrolipoyl)lysine <=> CoA + [Dihydrolipoyllysine-residue (2-methylpropanoyl)transferase] S-(3-methylbutanoyl)dihydrolipoyllysine (R04097, EC 2.3.1.168). Catalysed by 2-oxoisovalerate dehydrogenase E2 component (dihydrolipoyl transacylase): Dbct.
  2-Oxoglutarate + Thiamin diphosphate => 3-Carboxy-1-hydroxypropyl-ThPP. 2-Oxoglutarate + Thiamin diphosphate <=> 3-Carboxy-1-hydroxypropyl-ThPP + CO2 (R00621, EC 1.2.4.2). Catalysed by 2-oxoglutarate dehydrogenase E1 component: Nc73EF (108720758), 108724375.
  3-Carboxy-1-hydroxypropyl-ThPP + Enzyme N6-(lipoyl)lysine <=> [Dihydrolipoyllysine-residue succinyltransferase] S-succinyldihydrolipoyllysine + Thiamin diphosphate (R03316, EC 1.2.4.2). Catalysed by 2-oxoglutarate dehydrogenase E1 component: Nc73EF, 108724375.
  Links Thiamin diphosphate + 3-Methyl-2-oxobutanoic acid and 2-Methyl-1-hydroxypropyl-ThPP. 3-Methyl-2-oxobutanoic acid + Thiamin diphosphate <=> 2-Methyl-1-hydroxypropyl-ThPP + CO2 (R07599, EC 1.2.4.4). Catalysed by 2-oxoisovalerate dehydrogenase E1 component subunit alpha: BckdhA (108727493); 2-oxoisovalerate dehydrogenase E1 component subunit beta: BckdhB (108726923).
  Links 2-Methyl-1-hydroxypropyl-ThPP + Enzyme N6-(lipoyl)lysine and Thiamin diphosphate + [Dihydrolipoyllysine-residue (2-methylpropanoyl)transferase] S-(2-methylpropanoyl)dihydrolipoyllysine. 2-Methyl-1-hydroxypropyl-ThPP + Enzyme N6-(lipoyl)lysine <=> [Dihydrolipoyllysine-residue (2-methylpropanoyl)transferase] S-(2-methylpropanoyl)dihydrolipoyllysine + Thiamin diphosphate (R07600, EC 1.2.4.4). Catalysed by 2-oxoisovalerate dehydrogenase E1 component subunit alpha: BckdhA; 2-oxoisovalerate dehydrogenase E1 component subunit beta: BckdhB.
  Links Thiamin diphosphate + 4-Methyl-2-oxopentanoate and 3-Methyl-1-hydroxybutyl-ThPP. 4-Methyl-2-oxopentanoate + Thiamin diphosphate <=> 3-Methyl-1-hydroxybutyl-ThPP + CO2 (R07601, EC 1.2.4.4). Catalysed by 2-oxoisovalerate dehydrogenase E1 component subunit alpha: BckdhA; 2-oxoisovalerate dehydrogenase E1 component subunit beta: BckdhB.
  Links 3-Methyl-1-hydroxybutyl-ThPP + Enzyme N6-(lipoyl)lysine and Thiamin diphosphate + [Dihydrolipoyllysine-residue (2-methylpropanoyl)transferase] S-(3-methylbutanoyl)dihydrolipoyllysine. 3-Methyl-1-hydroxybutyl-ThPP + Enzyme N6-(lipoyl)lysine <=> [Dihydrolipoyllysine-residue (2-methylpropanoyl)transferase] S-(3-methylbutanoyl)dihydrolipoyllysine + Thiamin diphosphate (R07602, EC 1.2.4.4). Catalysed by 2-oxoisovalerate dehydrogenase E1 component subunit alpha: BckdhA; 2-oxoisovalerate dehydrogenase E1 component subunit beta: BckdhB.
  Links Thiamin diphosphate + (S)-3-Methyl-2-oxopentanoic acid and 2-Methyl-1-hydroxybutyl-ThPP. (S)-3-Methyl-2-oxopentanoic acid + Thiamin diphosphate <=> 2-Methyl-1-hydroxybutyl-ThPP + CO2 (R07603, EC 1.2.4.4). Catalysed by 2-oxoisovalerate dehydrogenase E1 component subunit alpha: BckdhA; 2-oxoisovalerate dehydrogenase E1 component subunit beta: BckdhB.
  Links 2-Methyl-1-hydroxybutyl-ThPP + Enzyme N6-(lipoyl)lysine and Thiamin diphosphate + [Dihydrolipoyllysine-residue (2-methylpropanoyl)transferase] S-(2-methylbutanoyl)dihydrolipoyllysine. 2-Methyl-1-hydroxybutyl-ThPP + Enzyme N6-(lipoyl)lysine <=> [Dihydrolipoyllysine-residue (2-methylpropanoyl)transferase] S-(2-methylbutanoyl)dihydrolipoyllysine + Thiamin diphosphate (R07604, EC 1.2.4.4). Catalysed by 2-oxoisovalerate dehydrogenase E1 component subunit alpha: BckdhA; 2-oxoisovalerate dehydrogenase E1 component subunit beta: BckdhB.
  Thiamin diphosphate + 2-Oxoadipate => 4-Carboxy-1-hydroxybutyryl-ThPP. 2-Oxoadipate + Thiamin diphosphate <=> 4-Carboxy-1-hydroxybutyryl-ThPP + CO2 (R13166, EC 1.2.4.-). Catalysed by 2-oxoadipate dehydrogenase E1 component: 108730060.
  4-Carboxy-1-hydroxybutyryl-ThPP + Enzyme N6-(lipoyl)lysine <=> [Dihydrolipoyllysine-residue succinyltransferase] S-glutaryldihydrolipoyllysine + Thiamin diphosphate (R13167, EC 1.2.4.-). Catalysed by 2-oxoadipate dehydrogenase E1 component: 108730060.
  [Dihydrolipoyllysine-residue succinyltransferase] S-glutaryldihydrolipoyllysine => Enzyme N6-(dihydrolipoyl)lysine + Glutaryl-CoA. Glutaryl-CoA + Enzyme N6-(dihydrolipoyl)lysine <=> CoA + [Dihydrolipoyllysine-residue succinyltransferase] S-glutaryldihydrolipoyllysine (R02571, EC 2.3.1.61). Catalysed by 2-oxoglutarate dehydrogenase E2 component (dihydrolipoamide succinyltransferase): 108729257.
  [Dihydrolipoyllysine-residue succinyltransferase] S-succinyldihydrolipoyllysine => Succinyl-CoA + Enzyme N6-(dihydrolipoyl)lysine. Succinyl-CoA + Enzyme N6-(dihydrolipoyl)lysine <=> CoA + [Dihydrolipoyllysine-residue succinyltransferase] S-succinyldihydrolipoyllysine (R02570, EC 2.3.1.61). Catalysed by 2-oxoglutarate dehydrogenase E2 component (dihydrolipoamide succinyltransferase): 108729257.
  Lipoyl-AMP => Enzyme N6-(lipoyl)lysine. Lipoyl-AMP + Lipoyl-carrier protein E2 <=> Enzyme N6-(lipoyl)lysine + AMP (R12450). Catalysed by lipoyltransferase 1: Lipt1.

The pathway described above: Lipoic acid metabolism - Mycetomoellerius zeteki
KEGG pathway mzt00785
Class: Metabolism > Metabolism of cofactors and vitamins

Modules complete in this genome
  Glycine cleavage system (M00621)
  Pyruvate oxidation, pyruvate => acetyl-CoA (M00307)
  Lipoic acid biosynthesis, eukaryotes, octanoyl-ACP => dihydrolipoyl-H (M00882)
  Lipoic acid biosynthesis, animals and bacteria, octanoyl-ACP => dihydrolipoyl-H => dihydrolipoyl-E2 (M00883)
